EMBL GEMs Nocardia rhamnosiphila NBRC 108938 NRRL B 24637: Carbohydrates and related molecules
Organism: Nocardia rhamnosiphila NBRC 108938 NRRL B 24637
15 reactions and 8 genes.
The model file names no subsystems; reactions are grouped by the subsystem or pathway that their identifiers have in BiGG, VMH, KEGG or MetaCyc, so a group may be only a fragment of its pathway.

1. Aldehyde dehydrogenase  propanal  NAD (ALDD3)
   H2O + NAD+ + Propanal -> 2 H+ + NADH + Propionate (n-C3:0)  (cytosol)
   Genes: NRH01S_RS02815

2. Aldehyde dehydrogenase  aminoacetaldehyde  NAD (ALDD31_1)
   H2O + NAD+ + Aminoacetaldehyde -> Glycine + H+ + NADH  (cytosol)
   Genes: NRH01S_RS02815

3. Aldehyde dehydrogenase  hexanal  NAD (ALDD6), EC 1.2.1.3, 1.2.1.36, 1.2.1.48
   H2O + NAD+ + Hexanal -> 2 H+ + Hexanoate (n-C6:0) + NADH  (cytosol)
   Genes: NRH01S_RS02815

4. Arabinose reductase (ARABRr), EC 1.1.1.2, 1.1.1.21
   L-Arabinose + H+ + NADPH <-> NADP+ + L Arabinitol  (cytosol)
   Genes: NRH01S_RS02355 or NRH01S_RS22025

5. Beta glucosidase  cellobiose (BG_CELLB), EC 3.2.1.21, 3.2.1.74
   H2O + Cellobiose -> 2 D-Glucose  (extracellular space)
   Genes: NRH01S_RS03500

6. Beta glucosidase  methyl alpha D glucoside (BG_MADG), EC 3.2.1.21
   H2O + Alpha Methyl D glucoside -> D-Glucose + Methanol  (extracellular space)
   Genes: NRH01S_RS03500

7. Beta glucosidase (BG_MBDG), EC 3.2.1.21
   H2O + Beta Methylglucoside -> D-Glucose + Methanol  (extracellular space)
   Genes: NRH01S_RS03500

8. FORAMD, EC 3.5.1.49
   H2O + Formamide -> Formate + Ammonium  (cytosol)
   Genes: NRH01S_RS11370

9. Galactarate dehydratase (GALCTD_1), EC 4.2.1.42
   D Galactarate -> H2O + 5 Dehydro 4 deoxy D glucarate  (cytosol)

10. 5 dehydro 4 deoxyglucarate aldolase (GLCRAL_1), EC 4.1.2.20
   5 Dehydro 4 deoxy D glucarate -> Pyruvate + 2 Hydroxy 3 oxopropanoate  (cytosol)

11. 2 hydroxy 3 oxopropionate reductase  NAD (HOXPRx), EC 1.1.1, 1.1.1.60
   (R)-Glycerate + NAD+ <-> H+ + NADH + 2 Hydroxy 3 oxopropanoate  (cytosol)

12. Glucarate dehydratase (GLCRD_1), EC 4.2.1.40
   D-Glucarate -> H2O + 5 Dehydro 4 deoxy D glucarate  (cytosol)
   Genes: gudD

13. Glyoxalate carboligase (GLXCBL), EC 4.1.1.47
   2 Glyoxylate + H+ -> CO2 + 2 Hydroxy 3 oxopropanoate  (cytosol)
   Genes: NRH01S_RS27295

14. B phosphoglucomutase (PGMT_B), EC 5.4.2.6
   Beta D glucose 6 phosphate <-> Beta D Glucose 1 phosphate  (cytosol)

15. Tartrate decarboxylase (TARTDC), EC 4.1.1.73
   H+ + L-tartrate -> CO2 + (R)-Glycerate  (cytosol)
   Genes: NRH01S_RS07105